187982.4 (emmamglass/ProbioticsAndWomensHealth): Purine metabolism
Organism: Amycolatopsis palatopharyngis
96 reactions and 162 genes.
The model file names no subsystems; reactions are grouped by the subsystem or pathway that their identifiers have in BiGG, VMH, KEGG or MetaCyc, so a group may be only a fragment of its pathway.
The model names genes by KEGG entries, such as amq:AMETH_0906. These are probably homologs, not this organism's own genes.

- 5'-Phosphoribosyl-4-carboxy-5-aminoimidazole -> 5-phosphoribosyl-5-carboxyaminoimidazole + H+ in the cytosol. 5-carboxyamino-1-(5-phospho-D-ribosyl)imidazole carboxymutase (EC 5.4.99.18), encoded by amq:AMETH_0906.
- H2O + ATP -> ADP + Phosphate + H+ in the cytosol. 3.6.4.9-RXN (EC 3.6.1.15, 3.6.1.3, 3.6.1.5), encoded by lfp:Y981_01885 or sacc:EYD13_09805 or coh:EAV92_14570 or rub:GBA63_18945 or aaxa:NCTC10138_00241 or aey:CDG81_02830 or pgv:SL003B_0769 or rmr:Rmar_2454 or aja:AJAP_31775 or gps:C427_1952 or sace:GIY23_03245 or aeh:Mlg_0325 or mer:MMINT_06470.
- dAMP + ATP + H+ <-> dADP + ADP in the cytosol. Atp:Damp Phosphotransferase (EC 2.7.4.11, 2.7.4.3), encoded by aori:SD37_37765.
- Phosphoenolpyruvate + H+ + dADP <-> dATP + Pyruvate in the cytosol. dATP:pyruvate 2-O-phosphotransferase (EC 2.7.1.40), encoded by mlp:MLM_2537 or pmad:BAY61_10755.
- GDP + Phosphoenolpyruvate + H+ <-> Pyruvate + GTP in the cytosol. GTP:pyruvate 2-O-phosphotransferase (EC 2.7.1.40), encoded by mlp:MLM_2537 or pmad:BAY61_10755.
- dGDP + Phosphoenolpyruvate + H+ <-> dGTP + Pyruvate in the cytosol. dATP:pyruvate O2-phosphotransferase (EC 2.7.1.40), encoded by mlp:MLM_2537 or pmad:BAY61_10755.
- H2O + dGTP -> PPi + 2 H+ + dGMP in the cytosol. 2'-Deoxyguanosine 5'-triphosphate diphosphohydrolase (EC 3.6.1.-, 3.6.1.19), encoded by svi:Svir_32280 or aab:A4R43_36380 or cst:CLOST_0588.
- dGMP + H2O -> Deoxyguanosine + Phosphate in the cytosol. 2'-Deoxyguanosine 5'-monophosphate phosphohydrolase (EC 3.1.3.5), encoded by pri:PRIO_0585 or tco:Theco_1499 or amyy:YIM_18600 or amyb:BKN51_33040.
- H2O + dGTP <-> Triphosphate + Deoxyguanosine + H+ in the cytosol. dGTP triphosphohydrolase (EC 3.1.5.1), encoded by aab:A4R43_39800 or amyy:YIM_18250.
- ATP + H+ + dGMP <-> ADP + dGDP in the cytosol. Dgmp Phosphotransferase (EC 2.7.4.12, 2.7.4.8), encoded by pvn:A7sIIA15_03470 or amq:AMETH_4140.
- GDP + trdrd <-> H2O + dGDP + trdox in the cytosol. 2'-Deoxyguanosine 5'-diphosphate:oxidized-thioredoxin (EC 1.17.4.1), encoded by amyy:YIM_03610 or aab:A4R43_05185 or aab:A4R43_05180 or pmad:BAY61_23535 or thas:C6Y53_03775 or mkr:MKOR_38700.
- ATP + dGDP <-> ADP + dGTP in the cytosol. Dgdp Phosphotransferase (EC 2.7.4.6), encoded by pmad:BAY61_08805.
- ADP + trdrd <-> H2O + dADP + trdox in the cytosol. 2'-Deoxyadenosine 5'-diphosphate:oxidized-thioredoxin (EC 1.17.4.1), encoded by amyy:YIM_03610 or aab:A4R43_05185 or aab:A4R43_05180 or pmad:BAY61_23535 or thas:C6Y53_03775 or mkr:MKOR_38700.
- ATP + dADP <-> ADP + dATP in the cytosol. Dadp Phosphotransferase (EC 2.7.4.6), encoded by pmad:BAY61_08805.
- ATP + AMP + H+ <-> 2 ADP in the cytosol. Adenylokinase (EC 2.7.4.3), encoded by aori:SD37_37765.
- XppppX + H2O -> XMP + XTP + H+ in the cytosol. P1,P4-Bis(5'-nucleosyl)-tetraphosphate nucleotidohydrolase (EC 3.6.1.17), encoded by pyw:PYWP30_01139 or tth:TT_C1859.
- H2O + XMP -> Xanthosine + Phosphate in the cytosol. Xanthosine 5'-Phosphate Phosphohydrolase (EC 3.1.3.5), encoded by pri:PRIO_0585 or tco:Theco_1499 or amyy:YIM_18600 or amyb:BKN51_33040.
- H2O + Xanthosine <-> D-Ribose + XAN in the cytosol. RXN0-363 (EC 3.2.2.1, 3.2.2.8), encoded by mtai:Mtai_v1c01540 or sen:SACE_3233 or tfa:BW733_16375.
- XAN + H2O + NAD <-> Urate + NADH + H+ in the cytosol. Xanthine Dehydrogenase (EC 1.1.1.204, 1.17.1.4), encoded by bsu:BSU32510 or bfd:NCTC4823_02358 or src:M271_02655 or amq:AMETH_3082 or hoh:Hoch_5969.
- H2O + O2 + Urate -> H2O2 + 5-Hydroxyisourate in the cytosol. URATE-OXIDASE-RXN (EC 1.7.3.3), encoded by aja:AJAP_09695.
- 5-Hydroxyisourate + H2O <-> 5-Hydroxy-2-oxo-4-ureido-2,5-dihydro-1H-imidazole-5-carboxylate + H+ in the cytosol. Hydroxyisourate Hydrolase (EC 3.5.2.17), encoded by amd:AMED_1927.
- H+ + 5-Hydroxy-2-oxo-4-ureido-2,5-dihydro-1H-imidazole-5-carboxylate -> Allantoin + CO2 in the cytosol. Allantoin Synthetase (EC 4.1.1.-), encoded by amq:AMETH_1605.
- NADH + O2 + H+ + Urate -> H2O + NAD + 5-Hydroxyisourate in the cytosol. Urate,Nadh:Oxygen Oxidoreductase (5-Hydroxyisourate Forming) (EC 1.14.13.113), encoded by age:AA314_04118 or kgy:EHF36_08190.
- HYXN + H2O + NAD <-> NADH + H+ + XAN in the cytosol. Hypoxanthine:Nad+ Oxidoreductase (EC 1.17.1.4), encoded by bsu:BSU32510 or bfd:NCTC4823_02358 or src:M271_02655 or amq:AMETH_3082 or hoh:Hoch_5969.
- XAN + Ribose 1-phosphate -> Phosphate + Xanthosine in the cytosol. Xanthosine:Orthophosphate Ribosyltransferase (EC 2.4.2.-, 2.4.2.1), encoded by amq:AMETH_0849.
- PRPP + XAN -> PPi + H+ + XMP in the cytosol. Xmp:Pyrophosphate Phosphoribosyltransferase (EC 2.4.2.22, 2.4.2.8), encoded by labr:CHH27_08305 or aab:A4R43_26845.
- ATP + NH3 + XMP -> PPi + AMP + 3 H+ + GMP in the cytosol. Gmp Synthetase (EC 6.3.4.1, 6.3.5.2), encoded by amyy:YIM_43710 or bsd:BLASA_2045.
- H2O + GMP <-> Phosphate + Guanosine in the cytosol. 5'-AMP nucleotidase (EC 3.1.3.5), encoded by pri:PRIO_0585 or tco:Theco_1499 or amyy:YIM_18600 or amyb:BKN51_33040.
- H2O + Guanosine <-> Guanine + beta-D-Ribofuranose in the cytosol. Guanosine ribohydrolase (EC 3.2.2.1), encoded by mtai:Mtai_v1c01540 or sen:SACE_3233 or tfa:BW733_16375.
- Guanine + H2O + H+ -> NH3 + XAN in the cytosol. Guanine Deaminase (EC 3.5.4.3), encoded by aoi:AORI_5952 or cgv:CGLAU_08100 or rmb:K529_004575 or cml:BN424_3207.
- deoxyribose-1-phosphate + Guanine -> Phosphate + Deoxyguanosine in the cytosol. Deoxyguanosine:orthophosphate ribosyltransferase (EC 2.4.2.1, 2.4.2.4), encoded by amq:AMETH_0849.
- Guanine + Ribose 1-phosphate -> Phosphate + Guanosine in the cytosol. Purine Nucleoside Phosphorylase (EC 2.4.2.1, 2.4.2.15), encoded by amq:AMETH_0849.
- PRPP + Guanine -> PPi + H+ + GMP in the cytosol. Diphosphate 5-Phospho-Alpha-D-Ribosyltransferase (EC 2.4.2.22, 2.4.2.7, 2.4.2.8), encoded by syf:Synpcc7942_2454 or labr:CHH27_08305 or aab:A4R43_26845 or mau:Micau_2548 or sacc:EYD13_08615.
- ATP + H+ + GMP <-> ADP + GDP in the cytosol. Guanylate Kinase (EC 2.7.4.8), encoded by pvn:A7sIIA15_03470 or amq:AMETH_4140.
- H2O + Inosine <-> HYXN + beta-D-Ribofuranose in the cytosol. Inosinase (EC 3.2.2.1, 3.2.2.2), encoded by mtai:Mtai_v1c01540 or sen:SACE_3233 or tfa:BW733_16375.
- HYXN + Ribose 1-phosphate -> Phosphate + Inosine in the cytosol. Inosine:Phosphate Alpha-D-Ribosyltransferase (EC 2.4.2.1, 2.4.2.15), encoded by amq:AMETH_0849.
- IMP + H2O <-> Inosine + Phosphate in the cytosol. 5'-AMP nucleotidase (EC 3.1.3.5, 3.1.3.99), encoded by pri:PRIO_0585 or tco:Theco_1499 or amyy:YIM_18600 or amyb:BKN51_33040.
- H2O + H+ + Adenosine <-> NH3 + Inosine in the cytosol. Adenosine Deaminase (EC 3.5.4.4), encoded by sen:SACE_3230 or amq:AMETH_0820.
- HYXN + deoxyribose-1-phosphate -> Phosphate + Deoxyinosine in the cytosol. Deoxyinosine:orthophosphate ribosyltransferase (EC 2.4.2.1, 2.4.2.4), encoded by amq:AMETH_0849.
- H2O + H+ + Deoxyadenosine <-> Deoxyinosine + NH3 in the cytosol. Deoxyadenosine Aminohydrolase (EC 3.5.4.4), encoded by sen:SACE_3230 or amq:AMETH_0820.
- PRPP + HYXN -> PPi + H+ + IMP in the cytosol. Hypoxanthine Phosphoribosyltransferase (EC 2.4.2.8), encoded by aab:A4R43_26845.
- H2O + NAD + IMP <-> NADH + H+ + XMP in the cytosol. IMP dehydrogenase (EC 1.1.1.205), encoded by trl:A3L10_09765 or aja:AJAP_04620 or dun:FDZ78_11350 or amyy:YIM_43755 or amyy:YIM_43740.
- H2O + ATP + L-Glutamine + XMP -> PPi + AMP + L-Glutamate + 3 H+ + GMP in the cytosol. GMP synthase (EC 6.3.5.2), encoded by amyy:YIM_43710 or bsd:BLASA_2045.
- GTP + L-Aspartate + IMP -> Phosphate + GDP + 2 H+ + Adenylosuccinate in the cytosol. ADENYLOSUCCINATE-SYNTHASE-RXN (EC 6.3.4.4), encoded by amyy:YIM_46725.
- Adenylosuccinate <-> AMP + Fumarate in the cytosol. 6-N-(1,2-dicarboxyethyl)AMP AMP-lyase (EC 4.3.2.2), encoded by splu:LK06_002835 or aori:SD37_01580.
- SAICAR <-> Fumarate + AICAR in the cytosol. 6-N-(1,2-Dicarboxyethyl)Amp Amp-Lyase (EC 4.3.2.2), encoded by splu:LK06_002835 or aori:SD37_01580.
- 10-Formyltetrahydrofolate + AICAR <-> FAICAR + Tetrahydrofolate in the cytosol. 10-Formyltetrahydrofolate:5'-phosphoribosyl-5-amino-4- (EC 2.1.2.3), encoded by aori:SD37_37230.
- 10-Formyltetrahydrofolate + GAR <-> H+ + Tetrahydrofolate + N-Formyl-GAR in the cytosol. Phosphoribosylglycinamide Formyltransferase (EC 2.1.2.2), encoded by amq:AMETH_0770 or spha:D3Y57_18380.
- N-Formyl-GAR + H2O + ATP + L-Glutamine -> 5'-Phosphoribosylformylglycinamidine + ADP + Phosphate + L-Glutamate + H+ in the cytosol. Phosphoribosylformylglycinamidine Synthase (EC 6.3.5.3), encoded by taci:TDSAC_1210 or opr:Ocepr_0685 or hco:LOKO_01542.
- ATP + 5'-Phosphoribosylformylglycinamidine <-> AIR + ADP + Phosphate + H+ in the cytosol. Phosphoribosylformylglycinamidine Cyclo-Ligase (EC 6.3.3.1), encoded by aab:A4R43_31935.
- ATP + H2CO3 + AIR -> 5-phosphoribosyl-5-carboxyaminoimidazole + ADP + Phosphate + 2 H+ in the cytosol. 5-Amino-1-(5-Phospho-D-Ribosyl)Imidazole:Carbon-Dioxide Ligase (Adp-Forming) (EC 6.3.4.18), encoded by aab:A4R43_35300.
- H+ + 5'-Phosphoribosyl-4-carboxy-5-aminoimidazole <-> CO2 + AIR in the cytosol. 1-(5-Phospho-D-ribosyl)-5-amino-4-imidazolecarboxylate carboxy-lyase (EC 4.1.1.21), no gene assigned.
- FAICAR -> H2O + IMP in the cytosol. IMP 1,2-hydrolase (decyclizing) (EC 2.1.2.3, 3.5.4.10), encoded by aori:SD37_37230.
- H2O + Adenosine <-> Adenine + beta-D-Ribofuranose in the cytosol. N-Ribosyladenine Ribohydrolase (EC 3.2.2.1, 3.2.2.7), encoded by mtai:Mtai_v1c01540 or sen:SACE_3233 or tfa:BW733_16375.
- Phosphate + Adenosine <-> Adenine + Ribose 1-phosphate in the cytosol. Purine Nucleoside Phosphorylase (EC 2.4.2.1), encoded by amq:AMETH_0849.
- Adenine + deoxyribose-1-phosphate -> Phosphate + Deoxyadenosine in the cytosol. Deoxyadenosine:orthophosphate ribosyltransferase (EC 2.4.2.1), encoded by amq:AMETH_0849.
- H2O + AMP <-> alpha-D-Ribose 5-phosphate + Adenine in the cytosol. Amp Phosphoribohydrolase (EC 3.2.2.4), encoded by gsn:YC6258_00881 or ccon:AFK62_15810.
- PRPP + Adenine -> PPi + AMP + H+ in the cytosol. ADENPRIBOSYLTRAN-RXN (EC 2.4.2.7, 2.4.2.8), encoded by syf:Synpcc7942_2454 or aab:A4R43_26845 or mau:Micau_2548 or sacc:EYD13_08615.
- XTP + H2O -> PPi + 2 H+ + XMP in the cytosol. XTP pyrophosphohydrolase (EC 3.6.1.-, 3.6.1.19, 3.6.1.66), encoded by svi:Svir_32280 or aab:A4R43_36380 or cst:CLOST_0588.
- GppppG + H2O -> GTP + H+ + GMP in the cytosol. Bis(5'-Nucleosyl)-Tetraphosphatase (Asymmetrical) (EC 3.6.1.17), encoded by pyw:PYWP30_01139 or tth:TT_C1859.
- ATP -> cAMP + PPi + H+ in the cytosol. Adenylate Cyclase, Nucleus (EC 4.6.1.1), encoded by age:AA314_07546 or emx:FKV68_21460 or aab:A4R43_38265 or dfl:DFE_0669 or ter:Tery_3412 or labr:CHH27_09420 or lfs:HFV01_24045 or htq:FRZ44_51740 or aba:Acid345_2395 or rrs:RoseRS_2694 or fri:FraEuI1c_6737 or mym:A176_002353 or swi:Swit_1235 or bof:FQV39_14950 or lch:Lcho_0045 or labp:FJ695_14090 or rhz:RHPLAN_22740 or mcb:Mycch_2343 or oxy:HCG48_07820 or fre:Franean1_6440 or aab:A4R43_27915 or same:SAMCFNEI73_pA0217 or oac:Oscil6304_5106 or sacc:EYD13_16005 or beba:BWI17_10595 or mjl:Mjls_1262 or rei:IE4771_CH02237 or tor:R615_10630 or sok:D0B54_20820 or sur:STAUR_0316 or amyy:YIM_09005 or mll:B1R94_07340.
- H2O + cAMP -> AMP + H+ in the cytosol. Adenosine 3',5'-Phosphate 5'-Nucleotidohydrolase, Nucleus (EC 3.1.4.17, 3.1.4.53), encoded by rfs:C1I64_15250 or hbe:BEI_2805 or ccoh:SAMEA4530647_0482 or eio:H9L01_08020 or tsv:DSM104635_01140 or nev:NTE_01099.
- GTP -> cGMP + PPi + H+ in the cytosol. Guanylate Cyclase, Nucleus (EC 4.6.1.1, 4.6.1.2), encoded by age:AA314_07546 or emx:FKV68_21460 or aab:A4R43_38265 or dfl:DFE_0669 or ter:Tery_3412 or labr:CHH27_09420 or lfs:HFV01_24045 or htq:FRZ44_51740 or aba:Acid345_2395 or rrs:RoseRS_2694 or fri:FraEuI1c_6737 or mym:A176_002353 or swi:Swit_1235 or bof:FQV39_14950 or lch:Lcho_0045 or labp:FJ695_14090 or rhz:RHPLAN_22740 or mcb:Mycch_2343 or oxy:HCG48_07820 or fre:Franean1_6440 or aab:A4R43_27915 or same:SAMCFNEI73_pA0217 or oac:Oscil6304_5106 or sacc:EYD13_16005 or beba:BWI17_10595 or mjl:Mjls_1262 or rei:IE4771_CH02237 or tor:R615_10630 or sok:D0B54_20820 or sur:STAUR_0316 or amyy:YIM_09005 or mll:B1R94_07340.
- 2',3'-Cyclic GMP + H2O <-> Gp + H+ in the cytosol. 2',3'-Cyclic GMP 3'-nucleotidohydrolase (EC 3.1.4.16), encoded by pri:PRIO_0585.
- H2O + Gp -> Guanosine + Phosphate in the cytosol. 3'-nucleotidase (GMP) (EC 3.1.3.6), encoded by pri:PRIO_0585.
- 2',3'-Cyclic AMP + H2O <-> 3'-AMP + H+ in the cytosol. 2',3'-Cyclic AMP 3'-nucleotidohydrolase (EC 3.1.4.16), encoded by pri:PRIO_0585.
- H2O + 3'-AMP -> Phosphate + Adenosine in the cytosol. 3'-Adenosine monophosphate phosphohydrolase (EC 3.1.3.6), encoded by pri:PRIO_0585.
- ATP + Adenosine -> ADP + AMP + H+ in the cytosol. ADENOSINE-KINASE-RXN (EC 2.7.1.20, 2.7.1.74), encoded by pmad:BAY61_22785 or amyy:YIM_12290.
- H2O + AMP -> Phosphate + Adenosine in the cytosol. 5'-Nucleotidase (EC 3.1.3.5), encoded by pri:PRIO_0585 or tco:Theco_1499 or amyy:YIM_18600 or amyb:BKN51_33040.
- H2O + dAMP -> Deoxyadenosine + Phosphate in the cytosol. 2'-Deoxyadenosine 5'-monophosphate phosphohydrolase (EC 3.1.3.5), encoded by pri:PRIO_0585 or tco:Theco_1499 or amyy:YIM_18600 or amyb:BKN51_33040.
- (S)-(+)-allantoin + H2O -> Allantoate + H+ in the cytosol. Allantoinase (EC 3.5.2.5), encoded by amyb:BKN51_23225 or psel:GM415_17855 or bmj:BMULJ_01940 or bpdz:BBN53_00910.
- H2O + 2 H+ + Allantoate <-> Ureidoglycine + CO2 + NH3 in the cytosol. Allantoate deiminase (EC 3.5.3.9), encoded by sacg:FDZ84_35530.
- H2O + Allantoate <-> Ureidoglycolate + Urea in the cytosol. Allantoate Amidinohydrolase (EC 3.5.3.4), encoded by aoi:AORI_5941.
- Ureidoglycolate <-> Glyoxalate + Urea in the cytosol. Ureidoglycolase (EC 4.3.2.3), encoded by pye:A6J80_10125.
- H2O + GTP -> PPi + 2 H+ + GMP in the cytosol. GTP diphosphohydrolase (diphosphate-forming) (EC 3.6.1.19, 3.6.1.8), encoded by svi:Svir_32280 or aab:A4R43_36380 or cst:CLOST_0588.
- ADPribose + H2O -> AMP + 2 H+ + ribose-5-phosphate in the cytosol. Adp-Ribose Pyrophosphatase (EC 3.6.1.-, 3.6.1.13, 3.6.1.21), encoded by din:Selin_0308 or kbs:EPA93_38825 or mta:Moth_1504 or aru:ASPU41_17480 or sals:SLNWT_0596 or pmad:BAY61_31880 or aoi:AORI_P043 or noc:Noc_2512.
- APS + PPi -> ATP + Sulfate in the cytosol. Sulfate Adenylyltransferase (EC 2.7.7.4), encoded by boi:BLM15_06860 or rpd:RPD_1153 or pstg:E8M01_12780 or pmad:BAY61_09020 or aab:A4R43_39505 or rpt:Rpal_0824 or alus:STSP2_00020 or taz:TREAZ_1731 or aol:S58_11700.
- ATP + APS <-> ADP + 3-phosphoadenylylsulfate + H+ in the cytosol. Adenylylsulfate Kinase (EC 2.7.1.25), encoded by boi:BLM15_06860 or rpd:RPD_1153 or pstg:E8M01_12780 or rpt:Rpal_0824 or alus:STSP2_00020 or taz:TREAZ_1731 or aol:S58_11700.
- ApppA + H2O -> ADP + AMP + H+ in the cytosol. Bis(5'-Adenosyl)-Triphosphatase (EC 3.6.1.29), encoded by jte:ASJ30_09715.
- ATP + APS -> Sulfate + H+ + AppppA in the cytosol. APS:ATP adenylyltransferase (EC 2.7.7.53), encoded by aab:A4R43_04165 or mdu:MDUV_43190 or suli:C1J05_04215 or bcv:Bcav_1499.
- AppppA + H2O <-> ATP + AMP + H+ in the cytosol. P1,P4-Bis(5'-Adenosyl)-Tetraphosphate Adenylohydrolase (EC 3.6.1.17, 3.6.1.61), encoded by pyw:PYWP30_01139 or tth:TT_C1859.
- H2O + AppppA <-> 2 ADP in the cytosol. Bis(5'-Nucleosyl)-Tetraphosphatase (Symmetrical) (EC 3.6.1.41), encoded by bhm:D558_1955.
- ATP + ADP -> Phosphate + H+ + AppppA in the cytosol. ADP:ATP adenylyltransferase (EC 2.7.7.53), encoded by aab:A4R43_04165 or mdu:MDUV_43190 or suli:C1J05_04215 or bcv:Bcav_1499.
- ATP + IDP <-> ADP + ITP in the cytosol. ATP:IDP phosphotransferase (EC 2.7.4.6), encoded by pmad:BAY61_08805.
- H2O + ITP -> PPi + 2 H+ + IMP in the cytosol. Inosine 5'-triphosphate pyrophosphohydrolase (EC 3.6.1.-, 3.6.1.19, 3.6.1.8), encoded by svi:Svir_32280 or aab:A4R43_36380 or cst:CLOST_0588.
- ->. ATP:ADP phosphatransferase, encoded by pmad:BAY61_08805. Closed in the default model.
- ATP + GDP <-> ADP + GTP in the cytosol. Gdp Phosphotransferase (EC 2.7.4.6), encoded by pmad:BAY61_08805.
- dIDP + ATP <-> dITP + ADP in the cytosol. Atp:Didp Phosphotransferase (EC 2.7.4.6), encoded by pmad:BAY61_08805.
- dITP + H2O -> dIMP + PPi + 2 H+ in the cytosol. 2'-Deoxyinosine-5'-triphosphate pyrophosphohydrolase (EC 3.6.1.-, 3.6.1.19), encoded by svi:Svir_32280 or aab:A4R43_36380 or cst:CLOST_0588.
- 5-Amino-4-imidazolecarboxyamide + PRPP -> AICAR + PPi + H+ in the cytosol. 1-(5'-Phosphoribosyl)-5-Amino-4-Imidazolecarboxamide:Pyrophosphate Phosphoribosyltransferase (EC 2.4.2.7), encoded by syf:Synpcc7942_2454 or mau:Micau_2548 or sacc:EYD13_08615.
- ATP + GTP <-> AMP + 2 H+ + Guanosine 5'-triphosphate,3'-diphosphate in the cytosol. Gtp Diphosphokinase (EC 2.7.6.5), encoded by pmad:BAY61_20335.
- Guanosine 5'-triphosphate,3'-diphosphate + H2O -> Guanosine 3',5'-bis(diphosphate) + Phosphate + H+ in the cytosol. Guanosine-5'-Triphosphate,3'-Diphosphate Pyrophosphatase (EC 3.6.1.11, 3.6.1.40), encoded by aab:A4R43_23895 or pmad:BAY61_23200 or aab:A4R43_32800 or ipo:Ilyop_1612 or teh:GKE56_16120.
- H2O + Guanosine 3',5'-bis(diphosphate) -> PPi + GDP in the cytosol. Guanosine-3',5'-bis(diphosphate) 3'-pyrophosphohydrolase (EC 3.1.7.2), encoded by pmad:BAY61_20335.
- ATP + L-Aspartate + 5'-Phosphoribosyl-4-carboxy-5-aminoimidazole -> ADP + Phosphate + 2 H+ + SAICAR in the cytosol. Phosphoribosylaminoimidazole-Succinocarboxamide Synthetase (EC 6.3.2.6), encoded by pmad:BAY61_05905 or pra:PALO_01055.
- H2O + L-Glutamine + PRPP -> PPi + L-Glutamate + H+ + 5-Phosphoribosylamine in the cytosol. Glutamine Ribosylpyrophosphate 5-Phosphate Amidotransferase (EC 2.4.2.14), encoded by pmad:BAY61_30505.
- 5-Phosphoribosylamine + ATP + Glycine -> GAR + ADP + Phosphate + H+ in the cytosol. Phosphoribosylglycinamide Synthetase (EC 6.3.4.13), encoded by aab:A4R43_31680.